A KEGG organism pathway
Organism: Chlorocebus sabaeus (green monkey) (Eukaryotes > Animals > Mammals > Primates)
Genes are placed on KEGG's reference pathway by orthology. The organism may not use every step.

Genes
CXADR (103218158): coxsackie virus and adenovirus receptor [K06788]
CD46 (103230174): CD46 molecule [K04007]
CD80 (103228228): CD80 molecule [K05412]
CD86 (103228192): CD86 molecule [K05413]

Name of this pathway: Virion - Adenovirus - Chlorocebus sabaeus (green monkey)
KEGG pathway csab03267
Class: Genetic Information Processing > Information processing in viruses
